Organism: Davidia involucrata
Source: MapMan bin assignment (PLAZA 5.0)

Genes assigned to this bin (4):
Dinv27004, Dinv22965, Dinv29403, Dinv11004

MapMan bin: Protein homeostasis > proteolysis > metallopeptidase activities > M3-class metalloprotease
Identifier: 19.4.5.1
Parent bin: Protein homeostasis > proteolysis > metallopeptidase activities
